EMBL GEMs Oligotropha carboxidovorans OM5: Glycolysis / Gluconeogenesis
Organism: Oligotropha carboxidovorans OM5
18 reactions and 23 genes.
The model file names no subsystems; reactions are grouped by the subsystem or pathway that their identifiers have in BiGG, VMH, KEGG or MetaCyc, so a group may be only a fragment of its pathway.

1. Alcohol dehydrogenase (ethanol, NADP) (ALCD2y), EC 1.1.1.1, 1.1.1.184, 1.1.1.2
   Ethanol + NADP+ <-> Acetaldehyde + H+ + NADPH  (cytosol)
   Genes: WP_013913233.1

2. Enolase (ENO), EC 4.2.1.11
   D-Glycerate 2-phosphate <-> H2O + Phosphoenolpyruvate  (cytosol)
   Genes: WP_012563431.1

3. Pyruvate kinase (PYK), EC 2.7.1.40
   ADP + H+ + Phosphoenolpyruvate -> ATP + Pyruvate  (cytosol)
   Genes: WP_012563696.1 or WP_013913051.1

4. Fructose-bisphosphate aldolase (FBA), EC 4.1.2.13
   D-Fructose 1,6-bisphosphate <-> Dihydroxyacetone phosphate + Glyceraldehyde 3-phosphate  (cytosol)
   Genes: WP_013913744.1

5. Triose-phosphate isomerase (TPI), EC 5.3.1.1
   Dihydroxyacetone phosphate <-> Glyceraldehyde 3-phosphate  (cytosol)
   Genes: WP_012563441.1 or WP_012564442.1

6. Glyceraldehyde-3-phosphate dehydrogenase (GAPD), EC 1.2.1.59
   Glyceraldehyde 3-phosphate + NAD+ + Phosphate <-> 3-Phospho-D-glyceroyl phosphate + H+ + NADH  (cytosol)
   Genes: WP_012564441.1 or WP_013913742.1

7. Phosphoglycerate kinase (PGK), EC 2.7.2.3
   3-Phospho-D-glycerate + ATP <-> 3-Phospho-D-glyceroyl phosphate + ADP  (cytosol)
   Genes: WP_012564442.1 or WP_013913743.1

8. Fructose-bisphosphatase (FBP), EC 3.1.3.11
   D-Fructose 1,6-bisphosphate + H2O -> D-Fructose 6-phosphate + Phosphate  (cytosol)
   Genes: WP_012563164.1 or WP_013912868.1 or WP_013913739.1

9. Glycine-cleavage complex (GCCc), EC 1.8.1.4
   NAD+ + Dihydrolipolprotein -> H+ + NADH + Lipoylprotein  (cytosol)

10. Hexokinase (D-glucose:ATP) (HEX1), EC 2.7.1.2
   ATP + D-Glucose -> ADP + D-Glucose 6-phosphate + H+  (cytosol)
   Genes: WP_012562515.1

11. PEPCK re (PEPCK_re), EC 4.1.1.32
   GTP + Oxaloacetate -> CO2 + GDP + Phosphoenolpyruvate  (cytosol)
   Genes: WP_012564698.1

12. Phosphoglycerate mutase (PGM), EC 5.4.2.12
   D-Glycerate 2-phosphate <-> 3-Phospho-D-glycerate  (cytosol)
   Genes: WP_012561600.1 or WP_012564037.1 or WP_013912756.1

13. 1,4-alpha-glucan branching enzyme (glycogen -> bglycogen) (GLBRAN2), EC 2.4.1.18
   Glycogen -> Branching glycogen  (cytosol)
   Genes: WP_012564198.1

14. Glycogen phosphorylase (GLCP2), EC 2.4.1.1
   Branching glycogen + Phosphate -> D-Glucose 1-phosphate  (cytosol)
   Genes: WP_013912709.1

15. Glucose-1-phosphate adenylyltransferase (GLGC), EC 2.7.7.27
   ATP + D-Glucose 1-phosphate + H+ -> ADPglucose + Diphosphate  (cytosol)
   Genes: WP_041559554.1

16. Glycogen synthase (ADPGlc) (GLCS1), EC 2.4.1.21
   ADPglucose -> ADP + Glycogen + H+  (cytosol)
   Genes: WP_012563037.1

17. Glycogen phosphorylase (GLCP)
   Glycogen + Phosphate -> D-Glucose 1-phosphate  (cytosol)
   Genes: WP_013912709.1

18. Glycogen debranching enzyme (bglycogen -> glycogen) (GLDBRAN2), EC 2.4.1.18
   Branching glycogen -> Glycogen  (cytosol)
   Genes: WP_012564199.1